A KEGG organism pathway
Organism: Pipistrellus kuhlii (Kuhl's pipistrelle) (Eukaryotes > Animals > Mammals > Chiroptera)
Derived from the reference map by orthology, which does not show that the pathway is active here.

Reaction sequence 1:
1) L-Leucine <=> 4-Methyl-2-oxopentanoate. L-Leucine + 2-Oxoglutarate <=> 4-Methyl-2-oxopentanoate + L-Glutamate (R01090, EC 2.6.1.42). Catalysed by branched-chain amino acid aminotransferase: BCAT2 (118712168), BCAT1 (118729854).
2) 4-Methyl-2-oxopentanoate + Enzyme N6-(lipoyl)lysine => [Dihydrolipoyllysine-residue (2-methylpropanoyl)transferase] S-(3-methylbutanoyl)dihydrolipoyllysine. 4-Methyl-2-oxopentanoate + Thiamin diphosphate <=> 3-Methyl-1-hydroxybutyl-ThPP + CO2 (R07601, EC 1.2.4.4). Catalysed by 2-oxoisovalerate dehydrogenase E1 component subunit alpha: BCKDHA (118702313), 118706803; 2-oxoisovalerate dehydrogenase E1 component subunit beta: BCKDHB (118705048). Then: 3-Methyl-1-hydroxybutyl-ThPP + Enzyme N6-(lipoyl)lysine <=> [Dihydrolipoyllysine-residue (2-methylpropanoyl)transferase] S-(3-methylbutanoyl)dihydrolipoyllysine + Thiamin diphosphate (R07602, EC 1.2.4.4). Catalysed by 2-oxoisovalerate dehydrogenase E1 component subunit alpha: BCKDHA, 118706803; 2-oxoisovalerate dehydrogenase E1 component subunit beta: BCKDHB.
3) [Dihydrolipoyllysine-residue (2-methylpropanoyl)transferase] S-(3-methylbutanoyl)dihydrolipoyllysine => 3-Methylbutanoyl-CoA + Enzyme N6-(dihydrolipoyl)lysine. 3-Methylbutanoyl-CoA + Enzyme N6-(dihydrolipoyl)lysine <=> CoA + [Dihydrolipoyllysine-residue (2-methylpropanoyl)transferase] S-(3-methylbutanoyl)dihydrolipoyllysine (R04097, EC 2.3.1.168). Catalysed by 2-oxoisovalerate dehydrogenase E2 component (dihydrolipoyl transacylase): DBT (118727485).
4) Enzyme N6-(dihydrolipoyl)lysine => Enzyme N6-(lipoyl)lysine. Enzyme N6-(dihydrolipoyl)lysine + NAD+ <=> Enzyme N6-(lipoyl)lysine + NADH + H+ (R07618, EC 1.8.1.4). Catalysed by dihydrolipoyl dehydrogenase: DLD (118714433).
5) From the product of step 3: 3-Methylbutanoyl-CoA => 3-Methylcrotonyl-CoA. 3-Methylbutanoyl-CoA + FAD <=> 3-Methylcrotonyl-CoA + FADH2 (R04095, EC 1.3.8.4, 1.3.8.7). Catalysed by acyl-CoA dehydrogenase: ACADM (118723186); isovaleryl-CoA dehydrogenase: IVD (118723611).
6) 3-Methylcrotonyl-CoA => 3-Methylglutaconyl-CoA. ATP + 3-Methylcrotonyl-CoA + HCO3- <=> ADP + Orthophosphate + 3-Methylglutaconyl-CoA (R04138, EC 6.4.1.4). Catalysed by 3-methylcrotonyl-CoA carboxylase alpha subunit: MCCC1 (118723624); 3-methylcrotonyl-CoA carboxylase beta subunit: MCCC2 (118703216).
7) 3-Methylglutaconyl-CoA <=> (S)-3-Hydroxy-3-methylglutaryl-CoA. (S)-3-Hydroxy-3-methylglutaryl-CoA <=> 3-Methylglutaconyl-CoA + H2O (R02085, EC 4.2.1.18). Catalysed by methylglutaconyl-CoA hydratase: AUH (118708671).
8) (S)-3-Hydroxy-3-methylglutaryl-CoA => Acetoacetate. (S)-3-Hydroxy-3-methylglutaryl-CoA <=> Acetyl-CoA + Acetoacetate (R01360, EC 4.1.3.4). Catalysed by hydroxymethylglutaryl-CoA lyase: HMGCLL1 (118705804), HMGCL (118723263).

Reaction sequence 2:
1) Propanoyl-CoA => (S)-Methylmalonyl-CoA. ATP + Propanoyl-CoA + HCO3- <=> ADP + Orthophosphate + (S)-Methylmalonyl-CoA (R01859, EC 6.4.1.3). Catalysed by propionyl-CoA carboxylase alpha subunit: PCCA (118728277); propionyl-CoA carboxylase beta subunit: PCCB (118715310).
2) (S)-Methylmalonyl-CoA <=> (R)-Methylmalonyl-CoA. (R)-Methylmalonyl-CoA <=> (S)-Methylmalonyl-CoA (R02765, EC 5.1.99.1). Catalysed by methylmalonyl-CoA/ethylmalonyl-CoA epimerase: MCEE (118717031).
3) (R)-Methylmalonyl-CoA <=> Succinyl-CoA (R00833, EC 5.4.99.2). Catalysed by methylmalonyl-CoA mutase: MMUT (118705286).

Further reactions:
- 3-Methyl-2-oxobutanoic acid + Thiamin diphosphate => 2-Methyl-1-hydroxypropyl-ThPP. 3-Methyl-2-oxobutanoic acid + Thiamin diphosphate <=> 2-Methyl-1-hydroxypropyl-ThPP + CO2 (R07599, EC 1.2.4.4). Catalysed by 2-oxoisovalerate dehydrogenase E1 component subunit alpha: BCKDHA, 118706803; 2-oxoisovalerate dehydrogenase E1 component subunit beta: BCKDHB.
- 2-Methyl-1-hydroxypropyl-ThPP + Enzyme N6-(lipoyl)lysine <=> [Dihydrolipoyllysine-residue (2-methylpropanoyl)transferase] S-(2-methylpropanoyl)dihydrolipoyllysine + Thiamin diphosphate (R07600, EC 1.2.4.4). Catalysed by 2-oxoisovalerate dehydrogenase E1 component subunit alpha: BCKDHA, 118706803; 2-oxoisovalerate dehydrogenase E1 component subunit beta: BCKDHB.
- (S)-3-Methyl-2-oxopentanoic acid + Thiamin diphosphate => 2-Methyl-1-hydroxybutyl-ThPP. (S)-3-Methyl-2-oxopentanoic acid + Thiamin diphosphate <=> 2-Methyl-1-hydroxybutyl-ThPP + CO2 (R07603, EC 1.2.4.4). Catalysed by 2-oxoisovalerate dehydrogenase E1 component subunit alpha: BCKDHA, 118706803; 2-oxoisovalerate dehydrogenase E1 component subunit beta: BCKDHB.
- Enzyme N6-(lipoyl)lysine + 2-Methyl-1-hydroxybutyl-ThPP => [Dihydrolipoyllysine-residue (2-methylpropanoyl)transferase] S-(2-methylbutanoyl)dihydrolipoyllysine + Thiamin diphosphate. 2-Methyl-1-hydroxybutyl-ThPP + Enzyme N6-(lipoyl)lysine <=> [Dihydrolipoyllysine-residue (2-methylpropanoyl)transferase] S-(2-methylbutanoyl)dihydrolipoyllysine + Thiamin diphosphate (R07604, EC 1.2.4.4). Catalysed by 2-oxoisovalerate dehydrogenase E1 component subunit alpha: BCKDHA, 118706803; 2-oxoisovalerate dehydrogenase E1 component subunit beta: BCKDHB.
- [Dihydrolipoyllysine-residue (2-methylpropanoyl)transferase] S-(2-methylbutanoyl)dihydrolipoyllysine => (S)-2-Methylbutanoyl-CoA + Enzyme N6-(dihydrolipoyl)lysine. (S)-2-Methylbutanoyl-CoA + Enzyme N6-(dihydrolipoyl)lysine <=> CoA + [Dihydrolipoyllysine-residue (2-methylpropanoyl)transferase] S-(2-methylbutanoyl)dihydrolipoyllysine (R03174, EC 2.3.1.168). Catalysed by 2-oxoisovalerate dehydrogenase E2 component (dihydrolipoyl transacylase): DBT.
- (S)-2-Methylbutanoyl-CoA => 2-Methylbut-2-enoyl-CoA. (S)-2-Methylbutanoyl-CoA + Acceptor <=> 2-Methylbut-2-enoyl-CoA + Reduced acceptor (R03172, EC 1.3.8.1, 1.3.8.5, 1.3.8.7). Catalysed by butyryl-CoA dehydrogenase: ACADS (118725539); acyl-CoA dehydrogenase: ACADM; short-chain 2-methylacyl-CoA dehydrogenase: ACADSB (118719613).
- 2-Methylbut-2-enoyl-CoA => (2S,3S)-3-Hydroxy-2-methylbutanoyl-CoA. (2S,3S)-3-Hydroxy-2-methylbutanoyl-CoA <=> 2-Methylbut-2-enoyl-CoA + H2O (R04204, EC 4.2.1.17). Catalysed by enoyl-CoA hydratase: ECHS1 (118719554); enoyl-CoA hydratase / 3-hydroxyacyl-CoA dehydrogenase / 3,2-trans-enoyl-CoA isomerase: EHHADH (118723609); enoyl-CoA hydratase / long-chain 3-hydroxyacyl-CoA dehydrogenase: HADHA (118717224).
- (2S,3S)-3-Hydroxy-2-methylbutanoyl-CoA <=> 2-Methylacetoacetyl-CoA. (2S,3S)-3-Hydroxy-2-methylbutanoyl-CoA + NAD+ <=> 2-Methylacetoacetyl-CoA + NADH + H+ (R04203, EC 1.1.1.178, 1.1.1.35). Catalysed by 3-hydroxyacyl-CoA dehydrogenase: HADH (118702928); enoyl-CoA hydratase / 3-hydroxyacyl-CoA dehydrogenase / 3,2-trans-enoyl-CoA isomerase: EHHADH; 3-hydroxyacyl-CoA dehydrogenase / 3-hydroxy-2-methylbutyryl-CoA dehydrogenase: 118706130, 118706176, HSD17B10 (118714042).
- 2-Methylacetoacetyl-CoA => Propanoyl-CoA + Acetyl-CoA. Propanoyl-CoA + Acetyl-CoA <=> CoA + 2-Methylacetoacetyl-CoA (R00927, EC 2.3.1.16). Catalysed by acetyl-CoA acyltransferase 2: ACAA2 (118708032); acetyl-CoA acyltransferase: HADHB (118717225); acetyl-CoA acyltransferase 1: ACAA1 (118715488).
- Acetyl-CoA <=> Acetoacetyl-CoA. 2 Acetyl-CoA <=> CoA + Acetoacetyl-CoA (R00238, EC 2.3.1.16, 2.3.1.9). Catalysed by acetyl-CoA C-acetyltransferase: ACAT2 (118705890), ACAT1 (118712933); acetyl-CoA acyltransferase 2: ACAA2; acetyl-CoA acyltransferase: HADHB; acetyl-CoA acyltransferase 1: ACAA1.
- Acetyl-CoA + Acetoacetyl-CoA => (S)-3-Hydroxy-3-methylglutaryl-CoA. (S)-3-Hydroxy-3-methylglutaryl-CoA + CoA <=> Acetyl-CoA + H2O + Acetoacetyl-CoA (R01978, EC 2.3.3.10). Catalysed by hydroxymethylglutaryl-CoA synthase: HMGCS1 (118703861), HMGCS2 (118727129).
- [Dihydrolipoyllysine-residue (2-methylpropanoyl)transferase] S-(2-methylpropanoyl)dihydrolipoyllysine => 2-Methylpropanoyl-CoA + Enzyme N6-(dihydrolipoyl)lysine. 2-Methylpropanoyl-CoA + Enzyme N6-(dihydrolipoyl)lysine <=> CoA + [Dihydrolipoyllysine-residue (2-methylpropanoyl)transferase] S-(2-methylpropanoyl)dihydrolipoyllysine (R02662, EC 2.3.1.168). Catalysed by 2-oxoisovalerate dehydrogenase E2 component (dihydrolipoyl transacylase): DBT.
- 2-Methylpropanoyl-CoA => 2-Methylprop-2-enoyl-CoA. 2-Methylpropanoyl-CoA + Acceptor <=> 2-Methylprop-2-enoyl-CoA + Reduced acceptor (R02661, EC 1.3.8.1, 1.3.8.5, 1.3.8.7, 1.3.99.-). Catalysed by butyryl-CoA dehydrogenase: ACADS; acyl-CoA dehydrogenase: ACADM; short-chain 2-methylacyl-CoA dehydrogenase: ACADSB; isobutyryl-CoA dehydrogenase: ACAD8 (118725723).
- 2-Methylprop-2-enoyl-CoA => (S)-3-Hydroxyisobutyryl-CoA. 2-Methylprop-2-enoyl-CoA + H2O <=> (S)-3-Hydroxyisobutyryl-CoA (R04224, EC 4.2.1.17). Catalysed by enoyl-CoA hydratase: ECHS1; enoyl-CoA hydratase / 3-hydroxyacyl-CoA dehydrogenase / 3,2-trans-enoyl-CoA isomerase: EHHADH; enoyl-CoA hydratase / long-chain 3-hydroxyacyl-CoA dehydrogenase: HADHA.
- (S)-3-Hydroxyisobutyryl-CoA => (S)-3-Hydroxyisobutyrate. (S)-3-Hydroxyisobutyryl-CoA + H2O <=> CoA + (S)-3-Hydroxyisobutyrate (R05064, EC 3.1.2.4). Catalysed by 3-hydroxyisobutyryl-CoA hydrolase: HIBCH (118710636).
- (S)-3-Hydroxyisobutyrate <=> (S)-Methylmalonate semialdehyde. (S)-3-Hydroxyisobutyrate + NAD+ <=> (S)-Methylmalonate semialdehyde + NADH + H+ (R05066, EC 1.1.1.31). Catalysed by 3-hydroxyisobutyrate dehydrogenase: HIBADH (118727790).
- (S)-Methylmalonate semialdehyde => Methylmalonate. (S)-Methylmalonate semialdehyde + NAD+ + H2O <=> Methylmalonate + NADH + H+ (R03869, EC 1.2.1.3). Catalysed by aldehyde dehydrogenase (NAD+): ALDH16A1 (118712187), 118715078, ALDH1B1 (118716297), ALDH2 (118725462), ALDH3A2 (118726827); aldehyde dehydrogenase family 9 member A1: ALDH9A1 (118721740); aldehyde dehydrogenase family 7 member A1: ALDH7A1 (118702745).
- Methylmalonate => (R)-Methylmalonyl-CoA. Methylmalonate + CoA + ATP <=> (R)-Methylmalonyl-CoA + AMP + Diphosphate (R03383, EC 6.2.1.-). Catalysed by malonyl-CoA/methylmalonyl-CoA synthetase: ACSF3 (118720679).
- (S)-Methylmalonate semialdehyde => Methylmalonate. Methylmalonate + Hydrogen peroxide <=> (S)-Methylmalonate semialdehyde + Oxygen + H2O (R03871, EC 1.2.3.1). Catalysed by aldehyde oxidase: 118709128, 118709266.
- 3-Methylcrotonyl-CoA <=> 3-Hydroxyisovaleryl-CoA. 3-Hydroxyisovaleryl-CoA <=> 3-Methylcrotonyl-CoA + H2O (R04137, EC 4.2.1.17). Catalysed by enoyl-CoA hydratase: ECHS1; enoyl-CoA hydratase / 3-hydroxyacyl-CoA dehydrogenase / 3,2-trans-enoyl-CoA isomerase: EHHADH; enoyl-CoA hydratase / long-chain 3-hydroxyacyl-CoA dehydrogenase: HADHA.
- Acetoacetate <=> Acetoacetyl-CoA. Succinyl-CoA + Acetoacetate <=> Succinate + Acetoacetyl-CoA (R00410, EC 2.8.3.5). Catalysed by 3-oxoacid CoA-transferase: OXCT1 (118703135).
- Acetoacetate => Acetoacetyl-CoA. ATP + Acetoacetate + CoA <=> AMP + Diphosphate + Acetoacetyl-CoA (R01357, EC 6.2.1.16). Catalysed by acetoacetyl-CoA synthetase: AACS (118710478), 118718249.
- L-Valine <=> 3-Methyl-2-oxobutanoic acid. L-Valine + 2-Oxoglutarate <=> 3-Methyl-2-oxobutanoic acid + L-Glutamate (R01214, EC 2.6.1.42). Catalysed by branched-chain amino acid aminotransferase: BCAT2, BCAT1.
- (R)-3-Amino-2-methylpropanoate <=> 2-Methyl-3-oxopropanoate. (R)-3-Amino-2-methylpropanoate + Pyruvate <=> 2-Methyl-3-oxopropanoate + L-Alanine (R02050, EC 2.6.1.40). Catalysed by alanine-glyoxylate transaminase / (R)-3-amino-2-methylpropionate-pyruvate transaminase: AGXT2 (118703611).
- 2-Methyl-3-oxopropanoate => Propanoyl-CoA. 2-Methyl-3-oxopropanoate + CoA + NAD+ <=> Propanoyl-CoA + CO2 + NADH + H+ (R00922, EC 1.2.1.27). Catalysed by malonate-semialdehyde dehydrogenase (acetylating) / methylmalonate-semialdehyde dehydrogenase: ALDH6A1 (118715380).
- L-Isoleucine => (S)-3-Methyl-2-oxopentanoic acid. L-Isoleucine + H2O + Oxygen <=> (S)-3-Methyl-2-oxopentanoic acid + Ammonia + Hydrogen peroxide (R02197, EC 1.4.3.2). Catalysed by L-amino-acid oxidase: IL4I1 (118712191), 118723116.
- L-Isoleucine <=> (S)-3-Methyl-2-oxopentanoic acid. L-Isoleucine + 2-Oxoglutarate <=> (S)-3-Methyl-2-oxopentanoic acid + L-Glutamate (R02199, EC 2.6.1.42). Catalysed by branched-chain amino acid aminotransferase: BCAT2, BCAT1.
- L-3-Aminoisobutanoate <=> (S)-Methylmalonate semialdehyde. L-3-Aminoisobutanoate + 2-Oxoglutarate <=> (S)-Methylmalonate semialdehyde + L-Glutamate (R04188, EC 2.6.1.22). Catalysed by 4-aminobutyrate aminotransferase / (S)-3-amino-2-methylpropionate transaminase: ABAT (118703105).

Name of this pathway: Valine, leucine and isoleucine degradation - Pipistrellus kuhlii (Kuhl's pipistrelle)
KEGG pathway pkl00280
Class: Metabolism > Amino acid metabolism

Modules complete in this genome:
- Leucine degradation, leucine => acetoacetate + acetyl-CoA (M00036)
- Propanoyl-CoA metabolism, propanoyl-CoA => succinyl-CoA (M00741)
